Aminosugar metabolism in Lactobacillus reuteri ATCC 53608
Subsystem of AGORA2 Lactobacillus reuteri ATCC 53608, a genome-scale metabolic model of Lactobacillus reuteri ATCC 53608, version 2.01. It holds 12 reactions and 15 genes.
Reactions are grouped by the subsystem they have in other AGORA2 strains.

1. Phosphoacetylglucosamine Mutase, EC 5.4.2.3
   N-acetyl-D-glucosamine 6-phosphate(2-) <-> N-Acetyl-D-glucosamine 1-phosphate  (cytoplasm)
   Genes: LRATCC53608_RS09425 or LRATCC53608_RS09020 or WP_004562445.1 or WP_003674522.1

2. UDP-N-Acetylglucosamine Diphosphorylase, EC 2.7.7.23
   N-Acetyl-D-glucosamine 1-phosphate + H+ + UTP -> Diphosphate + UDP-N-acetyl-alpha-D-glucosamine(2-)  (cytoplasm)
   Genes: 927703.3.453_5_4.peg

3. UDP-N-acetylglucosamine 2-epimerase, EC 5.1.3.14
   UDP-N-acetyl-alpha-D-glucosamine(2-) <-> UDP-N-acetyl-D-mannosamine  (cytoplasm)
   Genes: LRATCC53608_RS03065

4. beta-1,4-N-acetylmannosaminyltransferase, EC 2.4.1.187
   UDP-N-acetyl-D-mannosamine + Undecaprenyl diphospho N-acetyl-glucosamine <-> N-Acetyl-beta-D-mannosaminyl-1,4-N-acetyl-D- glucosaminyldiphosphoundecaprenol + H+ + UDP  (cytoplasm)

5. UDP-N-acetyl-D-glucosamine 2-epimerase (Hydrolysis), EC 3.2.1.183, 5.1.3.14, 5.1.3.7
   H2O + UDP-N-acetyl-alpha-D-glucosamine(2-) <-> N-acetyl-D-mannosamine + H+ + UDP  (cytoplasm)
   Genes: LRATCC53608_RS03065

6. N-acetylneuraminate synthase, EC 2.5.1.56, 4.1.3.19
   N-acetyl-D-mannosamine + H2O + Phosphoenolpyruvate -> N-acetylneuraminate + phosphate  (cytoplasm)
   Genes: WP_003670795.1

7. UDP-N-Acetylglucosamine 4-Epimerase, EC 5.1.3.7
   UDP-N-acetyl-alpha-D-glucosamine(2-) <-> UDP-N-acetyl-D-galactosamine(2-)  (cytoplasm)
   Genes: LRATCC53608_RS08105

8. UDP-N-acetylglucosamine 1-carboxyvinyltransferase (EC 2.5.1.7)
   Phosphoenolpyruvate + UDP-N-acetyl-alpha-D-glucosamine(2-) <-> phosphate + UDP-N-acetyl-3-O-(1-carboxyvinyl)-D-glucosamine  (cytoplasm)
   Genes: WP_003676138.1 or LRATCC53608_RS07345 or LRATCC53608_RS08770 or WP_003674614.1

9. N-Acetylneuraminate 9-Phosphate Pyruvate-Lyase (Pyruvate-Phosphorylating), EC 2.5.1.57
   N-acetyl-D-mannosamine 6-phosphate(2-) + H2O + Phosphoenolpyruvate -> N-Acetylneuraminate 9-phosphate + phosphate  (cytoplasm)
   Genes: WP_003670795.1

10. UDPglucosamine 4-epimerase
   UDP-glucosamine <-> UDP-galactosamine  (cytoplasm)
   Genes: LRATCC53608_RS08105

11. Glutamine-Fructose-6-Phosphate Transaminase, EC 2.6.1.16
   D-Fructose 6-phosphate + L-glutamine -> D-Glucosamine 6-phosphate + L-glutamate  (cytoplasm)
   Genes: 927703.3.1645.peg

12. UDPgalactopyranose mutase, EC 5.4.99.9
   UDP-D-galactose(2-) -> UDP-D-galacto-1,4-furanose  (cytoplasm)
   Genes: WP_003674759.1 or LRATCC53608_RS03140